Organism: Oceanisphaera arctica. Proteins placed by automatic annotation (unreviewed entries).

Member: 3-deoxy-8-phosphooctulonate synthase (EC 2.5.1.55). Genes: kdsA (UN63_10940, A0A2P5TKY4)
  D-arabinose 5-phosphate + phosphoenolpyruvate + H2O = 3-deoxy-alpha-D-manno-2-octulosonate-8-phosphate + phosphate [RHEA:14053]
Member: Kdo2-lipid IVA acyltransferase (EC 2.3.1.241). Genes: lpxL (UN63_05310, A0A2P5TP77)
  an alpha-Kdo-(2->4)-alpha-Kdo-(2->6)-lipid IVA + a fatty acyl-[ACP] = an alpha-Kdo-(2->4)-alpha-Kdo-(2->6)-(acyl)-lipid IVA + holo-[ACP] [RHEA:69396]
Member: acyl-Kdo2-lipid IVA acyltransferase (EC 2.3.1.243). Genes: lpxM (UN63_01870, A0A2P5TR70)
  an alpha-Kdo-(2->4)-alpha-Kdo-(2->6)-(acyl)-lipid IVA + a fatty acyl-[ACP] = an alpha-Kdo-(2->4)-alpha-Kdo-(2->6)-lipid A + holo-[ACP] [RHEA:69400]

Pathway: lipopolysaccharide biosynthesis (bacterial outer membrane biogenesis) in Oceanisphaera arctica.
